Streptococcus iniae QMA0139

Carbohydrate-active enzymes of this genome, by CAZy family (locus or protein name [GenBank protein]).
Taxonomy ID: 1346
Lineage: cellular organisms; Bacteria; Bacillati; Bacillota; Bacilli; Lactobacillales; Streptococcaceae; Streptococcus
Glycoside Hydrolases (GH) in 54 proteins; GlycosylTransferases (GT) in 44 proteins; Polysaccharide Lyases (PL) in 5 proteins; Carbohydrate Esterases (CE) in 3 proteins; Carbohydrate-Binding Modules (CBM) in 19 proteins

GH1 (5): ABNB56_02440 [XCY93669.1]; ABNB56_00970 [XCY93392.1]; ABNB56_00955 [XCY93389.1]; ABNB56_08320 [XCY92636.1]; ABG807_09970 [XCY65950.1]
GH2 (2): ABNB56_03835 [XCY93924.1]; ABG807_00370 [XCY66244.1]
GH3 (1): ABNB56_10345 [XCY92997.1]
GH13 (8): ABG807_02325 (TreC) [XCY66464.1]; ABNB56_08110 [XCY92596.1]; ABG807_07965 (fragment) [XCY65724.1]; ABNB56_05540 (TreC) [XCY92177.1]; ABG807_05145 (fragment) [XCY66776.1]; ABNB56_05070 [XCY94160.1]; ABG807_05140 (fragment) [XCY66775.1]; ABG807_01770 [XCY66400.1]
GH13+CBM20 (2): ABNB56_10630 [XCY93053.1]; ABG807_07970 (fragment) [XCY65725.1]
GH18 (2): ABNB56_04655 [XCY94079.1]; ABG807_01310 [XCY66346.1]
GH20 (1): ABNB56_08285 [XCY92629.1]
GH23 (2): ABNB56_00780 [XCY93358.1]; ABG807_09775 [XCY65937.1]
GH25 (2): ABG807_11220 [XCY66073.1]; ABNB56_02150 [XCY93616.1]
GH32 (1): ABNB56_04310 [XCY94014.1]
GH35 (1): ABNB56_06400 [XCY92300.1]
GH36 (3): ABG807_06165 (fragment) [XCY66946.1]; ABG807_06160 (fragment) [XCY66873.1]; ABNB56_09000 [XCY92742.1]
GH38 (1): ABNB56_08275 [XCY92627.1]
GH73 (4): ABG807_00640 [XCY66267.1]; ABNB56_04095 [XCY93973.1]; ABNB56_01320 [XCY93457.1]; ABNB56_01325 [XCY93458.1]
GH73+CBM50 (1): ABNB56_10065 [XCY92944.1]
GH77 (2): ABNB56_10675 (MalQ) [XCY93061.1]; ABG807_08015 (MalQ) [XCY65729.1]
GH79 (1): ABNB56_10335 [XCY92995.1]
GH88 (1): ABNB56_07725 [XCY92526.1]
GH92 (2): ABG807_05300 [XCY66787.1]; ABNB56_08260 [XCY92624.1]
GH125 (1): ABNB56_08270 [XCY92626.1]
GH170 (1): ABNB56_02435 [XCY93668.1]
GHnc (4): ABNB56_11495 [XCY93211.1]; ABG807_02745 [XCY66521.1]; ABNB56_04505 [XCY94051.1]; ABNB56_05930 [XCY92253.1]
GT2 (14): ABG807_10670 [XCY66032.1]; ABNB56_08885 (fragment) [XCY92724.1]; ABG807_10630 [XCY66026.1]; ABNB56_08900 [XCY92727.1]; ABNB56_01620 [XCY93516.1]; ABG807_11720 [XCY66116.1]; ABNB56_01570 [XCY93506.1]; ABNB56_01595 [XCY93511.1]; ABNB56_05155 [XCY94177.1]; ABG807_06005 (fragment) [XCY66853.1]; ABNB56_01585 [XCY93509.1]; ABNB56_02625 [XCY93705.1]; ABG807_10610 [XCY66022.1]; ABG807_06030 (fragment) [XCY66858.1]
GT4 (5): ABNB56_02595 [XCY93699.1]; ABG807_06095 (GtfA) [XCY66867.1]; ABNB56_01625 [XCY93517.1]; ABNB56_02590 [XCY93698.1]; ABNB56_08950 (GtfA) [XCY92734.1]
GT5 (1): ABNB56_01765 (GlgA) [XCY93543.1]
GT8 (5): ABG807_06105 (fragment) [XCY66869.1]; ABNB56_08905 [XCY92728.1]; ABG807_06100 (GtfB) (fragment) [XCY66868.1]; ABNB56_08955 (GtfB) [XCY92735.1]; ABG807_06040 (fragment) [XCY66859.1]
GT28 (2): ABNB56_09305 [XCY92798.1]; ABG807_06505 [XCY65544.1]
GT35 (1): ABNB56_10680 (GlgP) [XCY93062.1]
GT51 (4): ABNB56_07020 (Pbp1B) [XCY92392.1]; ABNB56_05415 (Pbp2A) [XCY94228.1]; ABNB56_03655 (Pbp1A) [XCY93888.1]; ABG807_00175 (Pbp1A) [XCY66227.1]
GT101 (1): ABG807_06025 [XCY66857.1]
GT101+GT2 (1): ABNB56_08895 [XCY92726.1]
GT113 (4): ABG807_06015 (fragment) [XCY66855.1]; ABG807_06010 (fragment) [XCY66854.1]; ABNB56_08890 (fragment) [XCY92725.1]; ABG807_06020 (fragment) [XCY66856.1]
GT119 (2): ABNB56_01900 [XCY93569.1]; ABNB56_02125 [XCY93611.1]
GTnc (3): ABNB56_01600 [XCY93512.1]; ABNB56_01565 [XCY93505.1]; ABG807_10605 (fragment) [XCY66021.1]
PL8 (1): ABG807_04680 (fragment) [XCY66723.1]
PL12 (2): ABNB56_07745 [XCY92530.1]; ABG807_04665 [XCY66722.1]
CE4 (2): ABNB56_10245 [XCY92978.1]; ABG807_07480 (fragment) [XCY65669.1]
CE9 (1): ABNB56_03815 (NagA) [XCY93920.1]
CBM34+GH13 (1): ABNB56_10625 [XCY93052.1]
CBM40+GH33 (2): ABNB56_04915 [XCY94129.1]; ABG807_01610 [XCY66381.1]
CBM41 (2): ABG807_05130 (fragment) [XCY66773.1]; ABG807_05135 (fragment) [XCY66774.1]
CBM41+CBM41+GH13+CBM41+CBM41+CBM48+GH13 (1): ABNB56_08120 [XCY92598.1]
CBM41+CBM48+GH13 (1): ABNB56_01785 (PulA) [XCY93547.1]
CBM48+GH13 (1): ABNB56_01780 (GlgB) [XCY93546.1]
CBM50 (3): ABNB56_09795 [XCY92894.1]; ABNB56_08450 [XCY92658.1]; ABG807_05525 [XCY66814.1]
CBM70 (1): ABG807_04695 (fragment) [XCY66726.1]
CBM70+PL8 (2): ABNB56_07755 [XCY92532.1]; ABG807_04690 (fragment) [XCY66725.1]